Viral life cycle - HIV-1 - Streptomyces rapamycinicus
KEGG pathway src03250
Organism: Streptomyces rapamycinicus (Prokaryotes > Bacteria > Actinomycetota > Streptomyces)
Derived from the reference map by orthology, which does not show that the pathway is active here.
Class: Genetic Information Processing > Information processing in viruses

Genes:
M271_25060: peptidyl-prolyl cis-trans isomerase [K03767; EC 5.2.1.8]
